One subsystem of EMBL GEMs Legionella rubrilucens WA 270A C2, a genome-scale metabolic model of Legionella rubrilucens WA 270A C2: 15 reactions and 18 genes.
The model file names no subsystems; reactions are grouped by the subsystem or pathway that their identifiers have in BiGG, VMH, KEGG or MetaCyc, so a group may be only a fragment of its pathway.

1. Alcohol dehydrogenase (ethanol, NADP), EC 1.1.1.1, 1.1.1.184, 1.1.1.2
   Ethanol + Nicotinamide adenine dinucleotide phosphate ⇌ Acetaldehyde + H+ + Nicotinamide adenine dinucleotide phosphate - reduced  (cytosol)
   Genes: WP_058530520.1 or WP_058532789.1 or WP_058532797.1

2. Enolase, EC 4.2.1.11
   D-Glycerate 2-phosphate ⇌ H2O + Phosphoenolpyruvate  (cytosol)
   Genes: WP_058530419.1

3. Pyruvate kinase, EC 2.7.1.40
   ADP + H+ + Phosphoenolpyruvate → ATP + Pyruvate  (cytosol)
   Genes: WP_058530597.1 or WP_058532780.1

4. Pyruvate dehydrogenase, EC 2.3.1.12
   Coenzyme A + Nicotinamide adenine dinucleotide + Pyruvate → Acetyl-CoA + CO2 + Nicotinamide adenine dinucleotide - reduced  (cytosol)
   Genes: WP_058531419.1 and WP_058531575.1 and WP_058532681.1

5. Phosphoenolpyruvate synthase, EC 2.7.9.2
   ATP + H2O + Pyruvate → AMP + 2 H+ + Phosphoenolpyruvate + Phosphate  (cytosol)
   Genes: WP_058532195.1

6. Fructose-bisphosphate aldolase, EC 4.1.2.13
   D-Fructose 1,6-bisphosphate ⇌ Dihydroxyacetone phosphate + Glyceraldehyde 3-phosphate  (cytosol)

7. Triose-phosphate isomerase, EC 5.3.1.1
   Dihydroxyacetone phosphate ⇌ Glyceraldehyde 3-phosphate  (cytosol)
   Genes: WP_058531726.1

8. Glyceraldehyde-3-phosphate dehydrogenase, EC 1.2.1.59
   Glyceraldehyde 3-phosphate + Nicotinamide adenine dinucleotide + Phosphate ⇌ 3-Phospho-D-glyceroyl phosphate + H+ + Nicotinamide adenine dinucleotide - reduced  (cytosol)
   Genes: WP_058532782.1

9. Phosphoglycerate kinase, EC 2.7.2.3
   3-Phospho-D-glycerate + ATP ⇌ 3-Phospho-D-glyceroyl phosphate + ADP  (cytosol)
   Genes: WP_058531726.1 or WP_058532781.1

10. Hexokinase (D-glucose:ATP), EC 2.7.1.2
   ATP + D-Glucose → ADP + D-Glucose 6-phosphate + H+  (cytosol)
   Genes: WP_058531440.1

11. Glucose-6-phosphate isomerase, EC 5.3.1.9
   D-Glucose 6-phosphate ⇌ D-Fructose 6-phosphate  (cytosol)
   Genes: WP_058532179.1

12. Phosphoglycerate mutase, EC 5.4.2.12
   D-Glycerate 2-phosphate ⇌ 3-Phospho-D-glycerate  (cytosol)
   Genes: WP_058530977.1 or WP_058531129.1

13. Glycogen phosphorylase
   Glycogen + Phosphate → D-Glucose 1-phosphate  (cytosol)

14. Glucose-1-phosphate adenylyltransferase, EC 2.7.7.27
   ATP + D-Glucose 1-phosphate + H+ → ADPglucose + Diphosphate  (cytosol)
   Genes: WP_058531249.1

15. Glycogen synthase (ADPGlc), EC 2.4.1.21
   ADPglucose → ADP + Glycogen + H+  (cytosol)

Genes: WP_058530520.1, WP_058532789.1, WP_058532797.1, WP_058530419.1, WP_058532782.1, WP_058531249.1, WP_058531440.1, WP_058531419.1, WP_058531575.1, WP_058532681.1, WP_058532179.1, WP_058531726.1, WP_058532781.1, WP_058530977.1, WP_058531129.1, WP_058532195.1, WP_058530597.1, WP_058532780.1

Subsystem: Glycolysis / Gluconeogenesis